# RNA processing > RNA modification > thiolation > CTU1-URM1 pathway > CTU1-CTU2 tRNA thiouridylase complex > component CTU1

Organism: Acer truncatum
Source: MapMan bin assignment (PLAZA 5.0)

Genes assigned to this bin (1):
- Atru.chr13.175_Atru.chr13.176

Identifier: 16.5.5.1.4.1
Parent bin: RNA processing > RNA modification > thiolation > CTU1-URM1 pathway > CTU1-CTU2 tRNA thiouridylase complex
